L-lysine degradation via saccharopine pathway in Methylobacterium planeticum

Class: Amino-acid degradation. Proteins placed by automatic annotation (unreviewed entries).

Sub-pathway: glutaryl-CoA from L-lysine
Step 6 of 6: dihydrolipoyllysine-residue succinyltransferase (EC 2.3.1.61). Genes: odhB (F6X51_14775, A0A6N6MVE8)
  N(6)-[(R)-dihydrolipoyl]-L-lysyl-[protein] + succinyl-CoA = N(6)-[(R)-S(8)-succinyldihydrolipoyl]-L-lysyl-[protein] + CoA [RHEA:15213]
